Pathway: Starch and sucrose metabolism - Staphylococcus devriesei
KEGG pathway sdev00500
Organism: Staphylococcus devriesei (Prokaryotes > Bacteria > Bacilli > Staphylococcus)
Derived from the reference map by orthology, which does not show that the pathway is active here.
Class: Metabolism > Carbohydrate metabolism

## Reactions
  D-Glucose 1-phosphate => UDP-glucose. UTP + D-Glucose 1-phosphate <=> Diphosphate + UDP-glucose (R00289, EC 2.7.7.9). Catalysed by UTP--glucose-1-phosphate uridylyltransferase: galU (Q2T90_04910).
  D-Glucose 1-phosphate <=> D-Glucose 6-phosphate (R08639, EC 5.4.2.2). Catalysed by phosphoglucomutase: Q2T90_05975.
  D-Glucose => D-Glucose 6-phosphate. ATP + D-Glucose <=> ADP + D-Glucose 6-phosphate (R00299, EC 2.7.1.2). Catalysed by glucokinase: Q2T90_00970.
  D-Glucose 6-phosphate <=> D-Fructose 6-phosphate (R00771, EC 5.3.1.9). Catalysed by glucose-6-phosphate isomerase: Q2T90_10070.
  alpha,alpha'-Trehalose 6-phosphate => D-Glucose + D-Glucose 6-phosphate. H2O + alpha,alpha'-Trehalose 6-phosphate <=> D-Glucose + D-Glucose 6-phosphate (R00837, EC 3.2.1.93). Catalysed by trehalose-6-phosphate hydrolase: treC (Q2T90_07480).
  alpha,alpha-Trehalose => alpha,alpha'-Trehalose 6-phosphate. alpha,alpha-Trehalose + Protein N(pi)-phospho-L-histidine <=> alpha,alpha'-Trehalose 6-phosphate + Protein histidine (R02780, EC 2.7.1.201). Catalysed by sugar PTS system EIIA component: Q2T90_00445; trehalose PTS system EIIBC or EIIBCA component: treP (Q2T90_07475).
  6-Phospho-beta-D-glucosyl-(1,4)-D-glucose => D-Glucose 6-phosphate + D-Glucose. 6-Phospho-beta-D-glucosyl-(1,4)-D-glucose + H2O <=> D-Glucose + D-Glucose 6-phosphate (R00839, EC 3.2.1.86). Catalysed by 6-phospho-beta-glucosidase: Q2T90_05385.
  Maltose => D-Glucose. Maltose + H2O <=> 2 D-Glucose (R00028, EC 3.2.1.20). Catalysed by alpha-glucosidase: Q2T90_00795.
  Maltose => Maltose 6'-phosphate. Protein N(pi)-phospho-L-histidine + Maltose <=> Protein histidine + Maltose 6'-phosphate (R04111, EC 2.7.1.208). Catalysed by alpha-glucoside PTS system EIICB component: Q2T90_04200; sugar PTS system EIIA component: Q2T90_00445.
  Sucrose => D-Glucose + D-Fructose. Sucrose + H2O <=> D-Fructose + D-Glucose (R00801, EC 3.2.1.20, 3.2.1.26). Catalysed by alpha-glucosidase: Q2T90_00795; beta-fructofuranosidase: Q2T90_02945.
  D-Fructose => D-Fructose 6-phosphate. ATP + D-Fructose <=> ADP + D-Fructose 6-phosphate (R00760, EC 2.7.1.4). Catalysed by fructokinase: Q2T90_02940.
  Sucrose 6-phosphate => D-Fructose + D-Glucose 6-phosphate. Sucrose 6-phosphate + H2O <=> D-Fructose + D-Glucose 6-phosphate (R03921, EC 3.2.1.26). Catalysed by beta-fructofuranosidase: Q2T90_02945.
